One subsystem of Path2Models BMID000000141088, a genome-scale metabolic model of Caenorhabditis briggsae: 27 reactions and 55 genes.
The model assigns no subsystems; reactions are grouped by the KEGG pathway of their KEGG reaction, so a group may be only a fragment of its pathway. Arrows are two-way because the pipeline did not curate directions.

reaction | equation | compartment | EC | gene rule | PMID
Succinate:CoA ligase (ADP-forming) | ADP + phosphate + succinyl-CoA(5-) ⇌ CoA + succinate(2-) + ATP | intracellular | 6.2.1.4, 6.2.1.5 | CBG00458 or CBG07585 or CBG15175 or CBG17559 | -
Succinate:(acceptor) oxidoreductase | H(+) + succinate(2-) + FAD ⇌ H(+) + FADH2 + fumarate(2-) | intracellular | 1.3.5.1, 1.3.99.1 | CBG00872 or CBG02978 or CBG12805 or CBG22795 or CBG24607 | -
(S)-malate hydro-lyase (fumarate-forming) | H2O + fumarate(2-) ⇌ (S)-malate | intracellular | 4.2.1.2 | CBG09180 | -
(S)-malate:NAD+ oxidoreductase | H(+) + NADH(2-) + oxaloacetate ⇌ NAD(+) + (S)-malate | intracellular | 1.1.1.299, 1.1.1.37, 1.1.1.38 | CBG15213 or CBG18957 | -
(S)-3-Hydroxybutanoyl-CoA:NAD+ oxidoreductase | H(+) + NADH(2-) + acetoacetyl-CoA(4-) ⇌ (S)-3-hydroxybutanoyl-CoA(4-) + NAD(+) | intracellular | 1.1.1.157, 1.1.1.211, 1.1.1.35 | CBG03387 or CBG03388 or CBG10094 or CBG16139 | -
(S)-3-Hydroxybutanoyl-CoA hydro-lyase | H2O + crotonoyl-CoA(4-) ⇌ (S)-3-hydroxybutanoyl-CoA(4-) | intracellular | 4.2.1.-, 4.2.1.116, 4.2.1.17, 4.2.1.55 | CBG10003 or CBG12562 | -
5-methyltetrahydrofolate:NAD+ oxidoreductase | H(+) + NADH(2-) + (6R)-5,10-methylenetetrahydrofolate ⇌ 5-methyltetrahydrofolate(2-) + NAD(+) | intracellular | 1.5.1.20 | CBG12960 | -
isocitrate hydro-lyase (cis-aconitate-forming) | H2O + cis-aconitate(3-) ⇌ isocitrate(3-) | intracellular | 4.2.1.3 | CBG17361 or CBG22943 | -
Isocitrate:NADP+ oxidoreductase (decarboxylating) | CO(2) + 2-oxoglutarate + NADPH ⇌ NADP(+) + isocitrate(3-) | intracellular | 1.1.1.42 | CBG17397 or CBG21657 or CBG03937 or CBG12504 or CBG16309 or CBG18040 | -
3-oxopropanoate:NADP+ oxidoreductase (CoA-malonylating) | H(+) + malonyl-CoA(5-) + NADPH ⇌ CoA + 3-oxopropanoate + NADP(+) | intracellular | 1.2.1.-, 1.2.1.18, 1.2.1.75 | CBG03134 | -
5,10-methylenetetrahydrofolate:NADP+ oxidoreductase | (6R)-5,10-methylenetetrahydrofolate + NADP(+) ⇌ (6R)-5,10-methenyltetrahydrofolate + NADPH | intracellular | 1.5.1.5 | CBG16896 | -
5,10-Methenyltetrahydrofolate 5-hydrolase (decyclizing) | H2O + (6R)-5,10-methenyltetrahydrofolate ⇌ H(+) + 10-formyltetrahydrofolate(2-) | intracellular | 3.5.4.9, 6.3.4.3 | CBG16896 | -
Formate:tetrahydrofolate ligase (ADP-forming) | ATP + formate + (6S)-5,6,7,8-tetrahydrofolate ⇌ 10-formyltetrahydrofolate(2-) + ADP + phosphate | intracellular | 3.5.4.9, 6.3.4.3 | CBG10863 or CBG17698 | -
citrate hydro-lyase (cis-aconitate-forming) | H2O + cis-aconitate(3-) ⇌ citrate | intracellular | 4.2.1.3, 4.2.1.4 | CBG17361 or CBG22943 | -
acetyl-CoA:oxaloacetate C-acetyltransferase [(pro-S)-carboxymethyl-forming, ADP-phosphorylating] | CoA + citrate + ATP ⇌ acetyl-CoA(4-) + oxaloacetate + ADP + phosphate | intracellular | 2.3.3.8, 4.1.3.6 | CBG09435 or CBG24512 or CBG09810 | -
Acetate:CoA ligase (AMP-forming) | diphosphate(3-) + AMP + acetyl-CoA(4-) ⇌ CoA + acetate + ATP | intracellular | 6.2.1.1 | CBG03613 | -
Acetyl-CoA:acetyl-CoA C-acetyltransferase | CoA + acetoacetyl-CoA(4-) ⇌ 2 acetyl-CoA(4-) | intracellular | 2.3.1.16, 2.3.1.9 | CBG24740 or CBG24741 | -
Acetyl-CoA:carbon-dioxide ligase (ADP-forming) | H(+) + malonyl-CoA(5-) + ADP + phosphate ⇌ acetyl-CoA(4-) + ATP + bicarbonate | intracellular | 6.4.1.2 | CBG07699 | -
Pyruvate:carbon-dioxide ligase (ADP-forming) | pyruvate + ATP + bicarbonate ⇌ H(+) + oxaloacetate + ADP + phosphate | intracellular | 6.4.1.1 | CBG23262 | -
phosphate:oxaloacetate carboxy-lyase (adding phosphate;phosphoenolpyruvate-forming) | H(+) + oxaloacetate + phosphate ⇌ CO(2) + H2O + phosphoenolpyruvate | intracellular | 4.1.1.31 | CBG00466 or CBG08279 | -
pyruvate:ferredoxin 2-oxidoreductase (CoA-acetylating) | H(+) + CO(2) + reduced ferredoxin + acetyl-CoA(4-) ⇌ CoA + oxidized ferredoxin + pyruvate | intracellular | 1.2.7.-, 1.2.7.1 | CBG00405 or CBG04612 or CBG13339 or CBG21051 or CBG21577 | -
2-oxoglutarate:ferredoxin oxidoreductase (decarboxylating) | 2 H(+) + CO(2) + 2 reduced ferredoxin + succinyl-CoA(5-) ⇌ CoA + 2 oxidized ferredoxin + 2-oxoglutarate | intracellular | 1.2.7.3 | CBG01737 or CBG19001 or CBG21577 | -
ATP:pyruvate,water phosphotransferase | H2O + pyruvate + ATP ⇌ 2 H(+) + AMP + phosphoenolpyruvate + phosphate | intracellular | 2.7.9.2 | CBG09648 or CBG05956 or CBG16947 | -
Propanoyl-CoA:carbon-dioxide ligase (ADP-forming) | H(+) + (S)-methylmalonyl-CoA(5-) + ADP + phosphate ⇌ ATP + bicarbonate + propionyl-CoA(4-) | intracellular | 6.4.1.3 | CBG14130 or CBG16755 | -
(R)-Methylmalonyl-CoA CoA-carbonylmutase | succinyl-CoA(5-) ⇌ (R)-methylmalonyl-CoA(5-) | intracellular | 5.4.99.2 | CBG03603 | -
Methylmalonyl-CoA epimerase | (R)-methylmalonyl-CoA(5-) ⇌ (S)-methylmalonyl-CoA(5-) | intracellular | 5.1.99.1 | CBG11959 | -
3-Hydroxypropionyl-CoA hydro-lyase | H2O + acryloyl-CoA(4-) ⇌ 3-hydroxypropanoyl-CoA(4-) | intracellular | 4.2.1.116, 4.2.1.17 | CBG10003 or CBG12562 | -

Genes: CBG03613, CBG00458, CBG07585, CBG15175, CBG17559, CBG09435, CBG24512, CBG09810, CBG09180, CBG17361, CBG22943, CBG15213, CBG18957, CBG23262, CBG03387, CBG03388, CBG10094, CBG16139, CBG10003, CBG12562, CBG24740, CBG24741, CBG03603, CBG11959, CBG14130, CBG16755, CBG17397, CBG21657, CBG03937, CBG12504, CBG16309, CBG18040, CBG09648, CBG05956, CBG16947, CBG07699, CBG03134, CBG12960, CBG16896, CBG10863, CBG17698, CBG00405, CBG04612, CBG13339, CBG21051, CBG21577, CBG00466, CBG08279, CBG01737, CBG19001, CBG00872, CBG02978, CBG12805, CBG22795, CBG24607

Subsystem: Carbon fixation pathways in prokaryotes